Pathway: Biosynthesis of vancomycin group antibiotics - Pseudomonas nanhaiensis
KEGG pathway pnn01055
Organism: Pseudomonas nanhaiensis (Prokaryotes > Bacteria > other Gammaproteobacteria > Halopseudomonas)
The steps and any description are KEGG's general ones. This genome's genes are matched to them by orthology.
Only part of this genome's gene assignments is listed here.
Class: Metabolism > Metabolism of terpenoids and polyketides

[Reactions]
- (S)-4-Hydroxymandelate => 4-Hydroxyphenylglyoxylate. (S)-4-Hydroxymandelate + Oxygen <=> 4-Hydroxyphenylglyoxylate + Hydrogen peroxide (R06633, EC 1.1.3.46). Catalysed by 4-hydroxymandelate oxidase: KEM63_07345.
